Glycerol degradation via glycerol kinase pathway in Knoellia aerolata DSM 18566

Class: Polyol metabolism. Proteins placed by automatic annotation (unreviewed entries).

Sub-pathway: sn-glycerol 3-phosphate from glycerol
Step 1 of 1: glycerol kinase (EC 2.7.1.30). Genes: glpK (N801_16425, A0A0A0JTR0)
  glycerol + ATP = sn-glycerol 3-phosphate + ADP + H(+) [RHEA:21644]
